PpGpp biosynthesis in Butyrivibrio hungatei

Class: Purine metabolism. Proteins placed by automatic annotation (unreviewed entries).

Sub-pathway: ppGpp from GTP
Step 1 of 2: GTP diphosphokinase (EC 2.7.6.5). Genes: bhn_I1456 (A0A1D9P1X5), SAMN02910451_00509 (A0A1G5B3I2)
  GTP + ATP = guanosine 3'-diphosphate 5'-triphosphate + AMP [RHEA:22088]

Not placed at a step:
Other members. Genes: bhn_I0624 (A0A1D9NZ74), bhn_I0545 (A0A1D9NZD6), SAMN02910451_02131 (A0A1G5EY95), SAMN02910451_03059 (A0A1G5GUK3)
